A KEGG organism pathway
Organism: Schistosoma mansoni (Eukaryotes > Animals > other Protostomes > Flatworms)
The steps and any description are KEGG's general ones. This genome's genes are matched to them by orthology.

## Genes
  Smp_074010.1: putative 8-oxoguanine DNA glycosylase [K03660; EC 3.2.2.-, 4.2.99.18]
  Smp_006710: putative endonuclease III [K10773; EC 3.2.2.-, 4.2.99.18]
  Smp_158920: putative uracil-DNA glycosylase [K03648; EC 3.2.2.27]
  Smp_001020: a/g-specific adenine DNA glycosylase (ec 3.2.2.-) (muty homolog)(mmyh)-related [K03575; EC 3.2.2.31]
  Smp_149220: putative g/t mismatch-specific thymine DNA glycosylase [K20813; EC 3.2.2.29]
  Smp_051320: ap endonuclease, putative [K10771; EC 3.1.11.2]
  Smp_169740: polynucleotide kinase-3'-phosphatase, putative [K08073; EC 3.1.3.32, 2.7.1.78]
  Smp_210530: putative tyrosyl-DNA phosphodiesterase [K10862; EC 3.1.4.-]
  Smp_129260: poly [ADP-ribose] polymerase, putative [K24070; EC 2.4.2.30]
  Smp_145810.1: poly [ADP-ribose] polymerase, putative [K10798; EC 2.4.2.-]
  Smp_142180: putative poly(ADP-ribose) glycohydrolase [K07759; EC 3.2.1.143]
  Smp_147630: putative adp-ribosylglycohydrolase [K11687; EC 3.2.1.143]
  Smp_074070.1: putative transient receptor potential channel 2 isoform 3 [K10803]
  Smp_161380: putative DNA polymerase gamma [K02332; EC 2.7.7.7]
  Smp_087010: DNA polymerase delta catalytic subunit,putative [K02327; EC 2.7.7.7]
  Smp_076660: putative DNA polymerase delta small subunit [K02328]
  Smp_154930: putative pold3 protein [K03504]
  Smp_210940: putative dna polymerase epsilon, catalytic subunit [K02324; EC 2.7.7.7]
  Smp_124120: putative DNA polymerase epsilon subunit b [K02325; EC 2.7.7.7]
  Smp_198790: TATA-binding protein-associated phosphoprotein,putative [K02326; EC 2.7.7.7]
  Smp_046910: histone-like transcription factor ccaat-related [K03506; EC 2.7.7.7]
  Smp_046500.1: putative proliferating cell nuclear antigen [K04802]
  Smp_004020: putative chromosome transmission fidelity factor [K10754]
  Smp_096360: replication factor C / DNA polymerase III gamma-tau subunit, putative [K10755]
  Smp_140530: putative replication factor C / DNA polymerase III gamma-tau subunit [K10755]
  Smp_066260: putative replication factor C / DNA polymerase III gamma-tau subunit [K10756]
  Smp_050820: putative replication factor C / DNA polymerase III gamma-tau subunit [K10756]

The pathway described above: Base excision repair - Schistosoma mansoni
KEGG pathway smm03410
Class: Genetic Information Processing > Replication and repair
